Organism: Ostreococcus lucimarinus
Source: MapMan bin assignment (Mercator4 X4, Ensembl Plants 39)

Genes assigned to this bin (2):
- OSTLU_17170 (predicted protein)
- OSTLU_2732 (hypothetical protein)

MapMan bin: Protein biosynthesis > aminoacyl-tRNA synthetase activities > glutamyl-tRNA-dependent amidotransferase complex > GatB component
Identifier: 17.2.8.2
Parent bin: Protein biosynthesis > aminoacyl-tRNA synthetase activities > glutamyl-tRNA-dependent amidotransferase complex
